Aromatic amino acid biosynthesis in Neobacillus drentensis JC05

Genome GCF_021560175.1 (Bacilli); 17 of 23 orthologous groups present.

- AroGA, 3-deoxy-D-arabino-heptulosonate 7-phosphate (DAHP) synthase (COG2876; EC 2.5.1.54): L1999_RS23325 (WP_235740724.1, 358 aa)
- AroB, 3-dehydroquinate synthetase (COG0337; EC 4.2.3.4): L1999_RS20575 (WP_235740275.1, 356 aa)
- AroD, 3-dehydroquinate dehydratase (COG0710; EC 4.2.1.10): L1999_RS05065 (WP_235744259.1, 257 aa)
- AroE, Shikimate 5-dehydrogenase (COG0169; EC 1.1.1.25): L1999_RS22045 (WP_235740522.1, 277 aa)
- AroK, Shikimate kinase (COG0703; EC 2.7.1.71): L1999_RS05060 (WP_235744258.1, 164 aa)
- AroA, 5-enolpyruvylshikimate-3-phosphate synthase (COG0128; EC 2.5.1.19): L1999_RS20555 (WP_235740271.1, 429 aa)
- AroC, Chorismate synthase (COG0082; EC 4.2.3.5): L1999_RS20580 (WP_235744413.1, 390 aa)
- PheA, Chorismate mutase (COG1605; EC 5.4.99.5): L1999_RS23325 (WP_235740724.1, 358 aa)
- AroH, Chorismate mutase AroH (COG4401; EC 5.4.99.5): L1999_RS20570 (WP_235740274.1, 124 aa)
- PheA2, Prephenate dehydratase (COG0077; EC 4.2.1.51): L1999_RS22395 (WP_235740575.1, 284 aa)
- TyrA, Prephenate dehydrogenase (COG0287; EC 1.3.1.12): L1999_RS20560 (WP_235740272.1, 368 aa)
- TrpE, Anthranilate/para-aminobenzoate synthases component I (COG0147): L1999_RS11110 (WP_235744319.1, 584 aa), L1999_RS19475 (WP_235740063.1, 462 aa)
- PabA, Anthranilate/para-aminobenzoate synthase component II (glutamine amidotransferase) (COG0512): L1999_RS19470 (WP_235740062.1, 203 aa)
- TrpD, Anthranilate phosphoribosyltransferase glycosyltransferase domain (COG0547; EC 2.4.2.18): L1999_RS19465 (WP_235740061.1, 341 aa)
- TrpC, Indole-3-glycerol phosphate synthase (COG0134; EC 4.1.1.48): L1999_RS19460 (WP_235740060.1, 263 aa)
- TrpA, Tryptophan synthase alpha chain (COG0159; EC 4.2.1.20): L1999_RS19445 (WP_235740059.1, 261 aa)
- TrpB, Tryptophan synthase beta chain (COG0133; EC 4.2.1.20): L1999_RS03265 (WP_235742200.1, 392 aa), L1999_RS19450 (WP_235744401.1, 399 aa)
Not found in this genome: AroG1 (COG0722), AroG2 (COG3200), AroQ (COG0757), AroK2 (COG1685), TrpF (COG0135), TrpB2 (COG1350)
